One subsystem of EMBL GEMs Bacillus acidicola FJAT 2406, a genome-scale metabolic model of Bacillus acidicola FJAT 2406: 26 reactions and 23 genes.
The model file names no subsystems; reactions are grouped by the subsystem or pathway that their identifiers have in BiGG, VMH, KEGG or MetaCyc, so a group may be only a fragment of its pathway.

1. Acetylornithine deacetylase, EC 3.5.1.14, 3.5.1.16
   N2-Acetyl-L-ornithine + H2O → Acetate + L Ornithine  (cytosol)
   Genes: WP_066265071.1

2. N6 acetyl LL 2 6 diaminoheptanedioate amidohydrolase
   H2O + N6 Acetyl LL 2 6 diaminopimelate ⇌ LL-2,6-Diaminoheptanedioate + Acetate  (cytosol)
   Genes: WP_066264923.1

3. Ornithine carbamoyltransferase, EC 2.1.3.3
   Carbamoyl phosphate + L Ornithine ⇌ L-Citrulline + H+ + Phosphate  (cytosol)
   Genes: WP_066264362.1

4. Ornithine transaminase, EC 2.6.1.13
   2-Oxoglutarate + L Ornithine → L-Glutamate + L-Glutamate 5-semialdehyde  (cytosol)
   Genes: WP_066269873.1

5. Acetyl L L diaminopimelate aminotransferase
   L-Glutamate + N Acetyl L 2 amino 6 oxopimelate → 2-Oxoglutarate + N6 Acetyl LL 2 6 diaminopimelate  (cytosol)
   Genes: WP_066270387.1

6. Histidinol phosphate transaminase, EC 2.6.1.9
   L-Glutamate + 3-(Imidazol-4-yl)-2-oxopropyl phosphate → 2-Oxoglutarate + H+ + L-Histidinol phosphate  (cytosol)
   Genes: WP_066262681.1

7. Ornithine transacetylase, EC 2.3.1.35
   N2-Acetyl-L-ornithine + L-Glutamate ⇌ N-Acetyl-L-glutamate + L Ornithine  (cytosol)
   Genes: WP_066264367.1

8. Tetrahydrodipicolinate acetyltransferase, EC 2.3.1.-, 2.3.1.89
   Acetyl-CoA + H2O + 2,3,4,5-Tetrahydrodipicolinate → CoA + N Acetyl L 2 amino 6 oxopimelate  (cytosol)
   Genes: WP_066264924.1

9. Arginase, EC 3.5.3.1
   L-Arginine + H2O → Urea + L Ornithine  (cytosol)
   Genes: WP_066268051.1

10. Dihydroxy acid dehydratase  2 3 dihydroxy 3 methylpentanoate
   (R)-2,3-Dihydroxy-3-methylpentanoate → H2O + R 2 Oxo 3 methylpentanoate  (cytosol)
   Genes: WP_066266832.1

11. Isoleucine dehydrogenase, EC 1.4.1.20, 1.4.1.9
   H2O + L-Isoleucine + NAD+ ⇌ H+ + NADH + Ammonium + R 2 Oxo 3 methylpentanoate  (cytosol)
   Genes: WP_066262383.1

12. 2 3 diketo 5 methylthiopentyl 1 phosphate enolase, EC 3.1.3.77, 5.3.2.5
   2,3-diketo-5-methylthio-1-phosphopentane ⇌ H+ + 2 hydroxy 3 keto 5 methylthiopentenyl 1 phosphate  (cytosol)
   Genes: WP_066264982.1

13. 2 hydroxy 3 keto 5 methylthiopentenyl 1 phosphate phophatase
   H2O + 2 hydroxy 3 keto 5 methylthiopentenyl 1 phosphate → H+ + Phosphate + 1 2 dihydroxy 3 keto 5 methylthiopentene  (cytosol)
   Genes: WP_066264979.1

14. 3 hydroxyisobutyrate dehydrogenase
   NAD+ + 3-Hydroxy-2-methylpropanoate → H+ + NADH + 2R 2 Methyl 3 oxopropanoate  (cytosol)

15. Imidazole glycerol 3 phosphate synthase, EC 2.4.2.-, 4.1.3.-, 4.3.2.
   L-Glutamine + 5-[(5-phospho-1-deoxyribulos-1-ylamino)methylideneamino]-1-(5-phosphoribosyl)imidazole-4-carboxamide → 5-Amino-1-(5-Phospho-D-ribosyl)imidazole-4-carboxamide + D-erythro-1-(Imidazol-4-yl)glycerol 3-phosphate + L-Glutamate + 2 H+  (cytosol)
   Genes: WP_066263337.1

16. Imidazoleglycerol phosphate dehydratase, EC 4.2.1.19
   D-erythro-1-(Imidazol-4-yl)glycerol 3-phosphate + H+ → H2O + 3-(Imidazol-4-yl)-2-oxopropyl phosphate  (cytosol)
   Genes: WP_066263331.1

17. Imidazolonepropionase, EC 3.5.2, 3.5.2.7
   H2O + 4-Imidazolone-5-propanoate → N-Formimidoyl-L-glutamate  (cytosol)
   Genes: WP_066263623.1

18. Formimidoylglutamase, EC 3.5.3.8
   H2O + N-Formimidoyl-L-glutamate → L-Glutamate + Formamide  (cytosol)
   Genes: WP_066270247.1

19. Methylmalonate semialdehyde dehydrogenase  acylating
   CoA + NAD+ + S Methylmalonate semialdehyde → CO2 + NADH + Propanoyl-CoA  (cytosol)
   Genes: WP_066266661.1

20. Phosphoribosyl AMP cyclohydrolase, EC 3.5.4.19
   H+ + H2O + 1-(5-Phosphoribosyl)-AMP → 1-(5-Phosphoribosyl)-5-[(5-phosphoribosylamino)methylideneamino]imidazole-4-carboxamide  (cytosol)
   Genes: WP_066263340.1

21. Tryptophanase  L cysteine, EC 4.4.1.1, 4.4.1.28, 4.4.1.8
   L-Cysteine + H2O → H+ + Hydrogen sulfide + Ammonium + Pyruvate  (cytosol)
   Genes: WP_066266876.1

22. 2 keto 4 methylthiobutyrate transamination
   L-Aspartate + 2-keto-4-methylthiobutyrate → L-Methionine + Oxaloacetate  (cytosol)
   Genes: WP_066264984.1

23. L methionine R oxide  H2O2
   Hydrogen peroxide + L-Methionine → H2O + L methionine R oxide  (cytosol)
   Genes: WP_066262996.1

24. L methionine R oxide reductase  trdrd
   Reduced thioredoxin + L methionine R oxide → H2O + L-Methionine + Oxidized thioredoxin  (cytosol)
   Genes: WP_066262996.1

25. L methionine S oxide reductase  H2O2
   Hydrogen peroxide + L-Methionine → H2O + L Methionine S oxide  (cytosol)
   Genes: WP_066262994.1

26. L methionine S oxide reductase  trdrd, EC 1.8.4.13, 1.8.4.14
   Reduced thioredoxin + L Methionine S oxide → H2O + L-Methionine + Oxidized thioredoxin  (cytosol)
   Genes: WP_066262994.1

Subsystem: Amino acids and related molecules